One subsystem of phaeogem Halopteris paniculata, a genome-scale metabolic model of Halopteris paniculata: 6 reactions and 20 genes.

reaction | equation | compartment | EC | gene rule | PMID
(S)-Malate hydro-lyase | (S)-malate <=> fumarate + H2O | cytosol | - | (H_paniculata_contig20015_5139_1) or (H_paniculata_contig14227_2567_1) or (H_paniculata_contig6815_14732_1) or (H_paniculata_contig841_16420_1) or (H_paniculata_contig8738_16663_1) or (H_paniculata_contig841_16420_1 and H_paniculata_contig6815_14732_1) or (H_paniculata_contig20015_5139_1 and H_paniculata_contig14227_2567_1) | -
RXN-14971 | an electron-transfer quinone + succinate <=> an electron-transfer quinol + fumarate | cytosol | - | (H_paniculata_contig41762_10725_1) or (H_paniculata_contig30097_8166_1) or (H_paniculata_contig2794_7633_1) or (H_paniculata_contig30097_8166_1 and H_paniculata_contig82585_16278_1) or (H_paniculata_contig41762_10725_1 and H_paniculata_contig18286_4471_1) or (H_paniculata_contig18286_4471_1) or (H_paniculata_contig82585_16278_1) | -
IDH (ambiguous) | D-threo-isocitrate + NADP+ <=> 2-oxoglutarate + CO2 + NADPH | cytosol | - | H_paniculata_contig9554_17273_1 | -
(S)-malate:NAD+ oxidoreductase | (S)-malate + NAD+ <=> oxaloacetate + NADH + H+ | cytosol | - | (H_paniculata_contig9075_16909_1) or (H_paniculata_contig655_14406_1) or (H_paniculata_contig2320_6246_1) or (H_paniculata_contig1493_2935_1) or (H_paniculata_contig5658_13188_1) or (H_paniculata_contig9075_16909_1 and H_paniculata_contig2320_6246_1) or (H_paniculata_contig435_11073_1) | -
Citrate oxaloacetate-lyase ((pro-3S)-CH2COO- -> acetyl-CoA) | acetyl-CoA + H2O + oxaloacetate => citrate + coenzyme A + H+ | cytosol | - | H_paniculata_contig2329_6272_1 | -
Succinate-semialdehyde:NADP+ oxidoreductase | succinate semialdehyde + NADP+ + H2O => succinate + NADPH + 2 H+ | cytosol | - | (H_paniculata_contig5894_13515_1) or (H_paniculata_contig5697_13240_1) | -

Subsystem: TCA cycle IV (2-oxoglutarate decarboxylase)